Ass1
Organism: Mus musculus (translated from human by orthology)
Identifier: P16460
Protein name: Argininosuccinate synthase

Regulation collected from pathway and interaction resources:
Myc (Myc proto-oncogene protein) activates Ass1 [SPIKE; PMID 17093053]
Ar (Androgen receptor) regulates transcription of Ass1 [HTRIdb; PMID 20610535]
Hif1a (Hypoxia-inducible factor 1-alpha) induces transcription of Ass1 [TRRUST, DoRothEA confidence D; PMID 19934275]
Klf4 (Krueppel-like factor 4) induces transcription of Ass1 [GOA; PMID 22430140]
Myc (Myc proto-oncogene protein) induces transcription of Ass1 [ReMap, TRRUST, DoRothEA confidence A; PMID 19934275]
Nr1i2 (Nuclear receptor subfamily 1 group I member 2) induces transcription of Ass1 [HTRI, HTRIdb, DoRothEA confidence D; PMID 19129222]
Sp4 induces transcription of Ass1 [TRRUST, DoRothEA confidence D; PMID 19934275]
Phosphorylation at Ser219 by Mapk14 [PhosphoSite]
Binding partners, no direction known: Aktip [HPRD, SPIKE; PMID 16169070]; Ascc2 [HPRD, SPIKE; PMID 16169070]; Ass1 [HPRD, IntAct; PMID 16189514, 21988832, 25416956]; Hebp1 [KEGG]; Klf2 [KEGG]; Nfe2l2 [KEGG]